Lactococcus lactis 1064-C11: enzymatic reactions outside pathways, EC 2.2

Source: Lactococcus_lactis_1064_C11_PGDB

Reactions:
- D-erythrose 4-phosphate + D-xylulose 5-phosphate <=> β-D-fructofuranose 6-phosphate + D-glyceraldehyde 3-phosphate (EC 2.2.1.1; 2TRANSKETO-RXN)
   enzyme: Transketolase, encoded by tkt (PPHIGDPK_00478)
- D-sedoheptulose 7-phosphate + D-glyceraldehyde 3-phosphate <=> D-ribose 5-phosphate + D-xylulose 5-phosphate (EC 2.2.1.1; 1TRANSKETO-RXN)
   enzyme: Transketolase, encoded by tkt (PPHIGDPK_00478)
